UDP-N-acetyl-alpha-D-glucosamine biosynthesis in Atopobium minutum 10063974

Class: Nucleotide-sugar biosynthesis. Proteins placed by automatic annotation (unreviewed entries).

Sub-pathway: UDP-N-acetyl-alpha-D-glucosamine from N-acetyl-alpha-D-glucosamine 1-phosphate
Step 1 of 1: UDP-N-acetylglucosamine diphosphorylase (EC 2.7.7.23); glucosamine-1-phosphate N-acetyltransferase (EC 2.3.1.157). Genes: glmU (HMPREF1091_00454, N2BSP0)
  N-acetyl-alpha-D-glucosamine 1-phosphate + UTP + H(+) = UDP-N-acetyl-alpha-D-glucosamine + diphosphate [RHEA:13509]
  alpha-D-glucosamine 1-phosphate + acetyl-CoA = N-acetyl-alpha-D-glucosamine 1-phosphate + CoA + H(+) [RHEA:13725]
